Tyrosine, Tryptophan, and Phenylalanine Metabolism in Nocardioides exalbidus DSM 22017
Subsystem of EMBL GEMs Nocardioides exalbidus DSM 22017, a genome-scale metabolic model of Nocardioides exalbidus DSM 22017. It holds 20 reactions and 20 genes.
The model file names no subsystems; reactions are grouped by the subsystem or pathway that their identifiers have in BiGG, VMH, KEGG or MetaCyc, so a group may be only a fragment of its pathway.

reaction | equation | compartment | EC | gene rule | PMID
DDPA: 3-deoxy-D-arabino-heptulosonate 7-phosphate synthetase | D-Erythrose 4-phosphate + H2O + Phosphoenolpyruvate => 2-Dehydro-3-deoxy-D-arabino-heptonate 7-phosphate + Phosphate | cytosol | 2.5.1.54 | WP_090971740.1 | -
DHQS: 3-dehydroquinate synthase | 2-Dehydro-3-deoxy-D-arabino-heptonate 7-phosphate => 3-Dehydroquinate + Phosphate | cytosol | 4.2.3.4 | WP_090971518.1 | -
DHQTi: 3-dehydroquinate dehydratase, irreversible | 3-Dehydroquinate => 3-Dehydroshikimate + H2O | cytosol | 4.2.1.10 | WP_090971515.1 | -
SHK3Dr: Shikimate dehydrogenase | 3-Dehydroshikimate + H+ + NADPH <=> NADP+ + Shikimate | cytosol | 1.1.1.282 | WP_090971524.1 | -
SHKK: Shikimate kinase | ATP + Shikimate => ADP + H+ + Shikimate 5-phosphate | cytosol | 2.7.1.71 | WP_090973030.1 | -
PSCVT: 3-phosphoshikimate 1-carboxyvinyltransferase | Phosphoenolpyruvate + Shikimate 5-phosphate <=> 5-O-(1-Carboxyvinyl)-3-phosphoshikimate + Phosphate | cytosol | 2.5.1.19 | WP_090969750.1 or WP_090971088.1 | -
CHORS: Chorismate synthase | 5-O-(1-Carboxyvinyl)-3-phosphoshikimate => Chorismate + Phosphate | cytosol | 4.2.3.5 | WP_090971520.1 | -
ANS: Anthranilate synthase | Chorismate + L-Glutamine => Anthranilate + L-Glutamate + H+ + Pyruvate | cytosol | 4.1.3.27 | WP_090968293.1 or WP_090971224.1 or (WP_090968293.1 and WP_090968295.1) | -
ANPRT: Anthranilate phosphoribosyltransferase | Anthranilate + 5-Phospho-alpha-D-ribose 1-diphosphate => Diphosphate + N-(5-Phospho-D-ribosyl)anthranilate | cytosol | 2.4.2.18 | WP_090968293.1 or WP_090971829.1 | -
PRAIi: Phosphoribosylanthranilate isomerase (irreversible) | N-(5-Phospho-D-ribosyl)anthranilate => 1-(2-Carboxyphenylamino)-1-deoxy-D-ribulose 5-phosphate | cytosol | 5.3.1.24 | WP_090971633.1 | -
IGPS: Indole-3-glycerol-phosphate synthase | 1-(2-Carboxyphenylamino)-1-deoxy-D-ribulose 5-phosphate + H+ => C'-(3-Indolyl)-glycerol 3-phosphate + CO2 + H2O | cytosol | 4.1.1.48 | WP_090968293.1 or WP_090970561.1 | -
TRPS1: Tryptophan synthase (indoleglycerol phosphate) | C'-(3-Indolyl)-glycerol 3-phosphate + L-Serine => Glyceraldehyde 3-phosphate + H2O + L-Tryptophan | cytosol | 4.2.1.20 | WP_090970563.1 and WP_090972875.1 | -
TRPS3: Tryptophan synthase (indoleglycerol phosphate) | C'-(3-Indolyl)-glycerol 3-phosphate => Glyceraldehyde 3-phosphate + Indole | cytosol | 4.2.1.20 | WP_090970563.1 and WP_090972875.1 | -
TRPS2: Tryptophan synthase (indole) | Indole + L-Serine => H2O + L-Tryptophan | cytosol | 4.2.1.20 | WP_090970563.1 and WP_090972875.1 | -
PHETA1: Phenylalanine transaminase | 2-Oxoglutarate + L-Phenylalanine <=> L-Glutamate + Phenylpyruvate | cytosol | 2.6.1.9 | WP_090967315.1 or WP_090967580.1 | -
TYRTA: Tyrosine transaminase | 2-Oxoglutarate + L-Tyrosine <=> 3-(4-Hydroxyphenyl)pyruvate + L-Glutamate | cytosol | 2.6.1.1, 2.6.1.5, 2.6.1.57 | WP_090967315.1 or WP_090967580.1 | -
CHORM: Chorismate mutase | Chorismate => Prephenate | cytosol | 5.4.99.5 | WP_090971089.1 | -
PPND: Prephenate dehydrogenase | NAD+ + Prephenate => 3-(4-Hydroxyphenyl)pyruvate + CO2 + NADH | cytosol | 1.3.1.12 | WP_090971088.1 | -
PPNDH: Prephenate dehydratase | H+ + Prephenate => CO2 + H2O + Phenylpyruvate | cytosol | 4.2.1.91 | WP_090972428.1 | -
INDPYRD: Indole 3 pyruvate decarboxylase | H+ + Indolepyruvate <=> CO2 + Indole 3 acetaldehyde | cytosol | 4.1.1.74 | - | -

Genes: WP_090968293.1, WP_090971829.1, WP_090971224.1, WP_090968295.1, WP_090971089.1, WP_090971520.1, WP_090971740.1, WP_090971518.1, WP_090971515.1, WP_090970561.1, WP_090967315.1, WP_090967580.1, WP_090971088.1, WP_090972428.1, WP_090971633.1, WP_090969750.1, WP_090971524.1, WP_090973030.1, WP_090970563.1, WP_090972875.1